Nitrogen metabolism in Aeromonas bestiarum
Subsystem of Aeromonas_bestiarum_S27_bc27__testmultiplegenomes_RAST_fbamodel_SEED_model (TheMEMOLab/SalmonMicrobialGenomeAtlas_SMGA), a genome-scale metabolic model of Aeromonas bestiarum. It holds 7 reactions and 10 genes.
The model file names no subsystems; reactions are grouped by the subsystem or pathway that their identifiers have in BiGG, VMH, KEGG or MetaCyc, so a group may be only a fragment of its pathway.

1. nitrous oxide NAD plus oxidoreductase (rxn01806_c0), EC 1.7.1.14
   NADH + H+ + 2 NO → H2O + NAD + Nitrous oxide  (cytosol_0)
   Genes: Aeromonas_bestiarum_S27_bc27__testmultiplegenomes.RAST.CDS.3176

2. carbonate hydro lyase carbon dioxide forming (rxn00102_c0), EC 4.2.1.1
   H+ + H2CO3 ⇌ H2O + CO2  (cytosol_0)
   Genes: Aeromonas_bestiarum_S27_bc27__testmultiplegenomes.RAST.CDS.2798 or Aeromonas_bestiarum_S27_bc27__testmultiplegenomes.RAST.CDS.2186

3. ammonia:ferricytochrome-c oxidoreductase (rxn03978_c0), EC 1.7.2.2
   2 H2O + NH3 + 6 Cytochrome c3+ ⇌ 8 H+ + Nitrite + 6 Cytochrome c2+  (cytosol_0)
   Genes: Aeromonas_bestiarum_S27_bc27__testmultiplegenomes.RAST.CDS.460

4. ammonium-hydroxide:NADP+ oxidoreductase (rxn00568_c0), EC 1.6.6.-, 1.7.1.15, 1.7.1.4
   3 NADH + 5 H+ + Nitrite → 2 H2O + 3 NAD + NH3  (cytosol_0)
   Genes: (Aeromonas_bestiarum_S27_bc27__testmultiplegenomes.RAST.CDS.3303 or Aeromonas_bestiarum_S27_bc27__testmultiplegenomes.RAST.CDS.2190) and (Aeromonas_bestiarum_S27_bc27__testmultiplegenomes.RAST.CDS.3302 or Aeromonas_bestiarum_S27_bc27__testmultiplegenomes.RAST.CDS.2189) and Aeromonas_bestiarum_S27_bc27__testmultiplegenomes.RAST.CDS.2196

5. Nitrite reductase NADPH (rxn00569_c0), EC 1.7.1.4
   3 NADPH + 5 H+ + Nitrite → 2 H2O + 3 NADP + NH3  (cytosol_0)
   Genes: (Aeromonas_bestiarum_S27_bc27__testmultiplegenomes.RAST.CDS.3302 or Aeromonas_bestiarum_S27_bc27__testmultiplegenomes.RAST.CDS.2189) or (Aeromonas_bestiarum_S27_bc27__testmultiplegenomes.RAST.CDS.2190 or Aeromonas_bestiarum_S27_bc27__testmultiplegenomes.RAST.CDS.3303)

6. carbamate hydro-lyase (rxn05064_c0), EC 3.5.1.110, 4.2.1.104
   2 H+ + Carbamate → CO2 + NH3  (cytosol_0)
   Genes: unknown gene

7. ammonia NAD plus oxidoreductase (rxn00109_c0), EC 1.7.1.10, 1.7.99.1
   H2O + NAD + NH3 ⇌ NADH + 2 H+ + Hydroxylamine  (cytosol_0)
   Genes: Aeromonas_bestiarum_S27_bc27__testmultiplegenomes.RAST.CDS.1965

Genes: Aeromonas_bestiarum_S27_bc27__testmultiplegenomes.RAST.CDS.3176, Aeromonas_bestiarum_S27_bc27__testmultiplegenomes.RAST.CDS.3303, Aeromonas_bestiarum_S27_bc27__testmultiplegenomes.RAST.CDS.2190, Aeromonas_bestiarum_S27_bc27__testmultiplegenomes.RAST.CDS.3302, Aeromonas_bestiarum_S27_bc27__testmultiplegenomes.RAST.CDS.2189, Aeromonas_bestiarum_S27_bc27__testmultiplegenomes.RAST.CDS.2196, Aeromonas_bestiarum_S27_bc27__testmultiplegenomes.RAST.CDS.2798, Aeromonas_bestiarum_S27_bc27__testmultiplegenomes.RAST.CDS.2186, Aeromonas_bestiarum_S27_bc27__testmultiplegenomes.RAST.CDS.460, Aeromonas_bestiarum_S27_bc27__testmultiplegenomes.RAST.CDS.1965